CRISPR-Cas system in Amedibacterium intestinale 9CBEGH2

Genome GCF_010537335.1 (Erysipelotrichia); 2 of 46 orthologous groups present.

- Cas1, CRISPR-Cas system-associated integrase Cas1 (COG1518): A9CBEGH2_RS09130 (WP_115716387.1, 297 aa)
- Cas9, CRISPR-Cas system type-II protein Cas9 (COG3513): A9CBEGH2_RS09135 (WP_163104632.1, 1112 aa)
Not found in this genome: Cas3 (COG1203), Csm5 (COG1332), Cmr4 (COG1336), Csm3 (COG1337), Cas2 (COG1343), Cas10 (COG1353), Cmr1 (COG1367), Csm2 (COG1421), Cas4 (COG1468), Csx1 (COG1517), Csm4 (COG1567), Cas6 (COG1583), Cmr6 (COG1604), Cas5 (COG1688), Cmr3 (COG1769), Cas7 (COG1857), Cas3 (COG2254), Cmr5 (COG3337), Csa3 (COG3415), Cas7 (COG3649), Csm6 (COG4006), Cas4 (COG4343), Cas6a (COG5551), Cas10d (COG5930), Cas12a (COG5931), Cas3f (COG5932), Cas5f (COG5933), Cas6e (COG5934), Cas6f (COG5935), Cas7f (COG5936), Cas8a4 (COG5937), Cas8b1 (COG5938), Cas8b2 (COG5939), Cas8b3 (COG5940), Cas8c (COG5941), Cas8e (COG5942), Cas8f (COG5943), Cas8g1 (COG5944), Csb1gr7 (COG5945), Csb5gr5 (COG5946), Csc1gr5 (COG5947), Csc2gr7 (COG5948), Cse2gr11 (COG5949), Csx10gr5 (COG5950)
